MapMan bin: Lipid metabolism > sphingolipid biosynthesis > glycosylinositol phosphorylceramide (GIPC) biosynthesis
Species: Oryza sativa ssp. indica
Database: MapMan bin assignment (PLAZA 5.0)
Identifier: 5.4.14
Parent bin: Lipid metabolism > sphingolipid biosynthesis
Child terms with annotated genes: Lipid metabolism > sphingolipid biosynthesis > glycosylinositol phosphorylceramide (GIPC) biosynthesis > inositol phosphorylceramide synthase (IPCS) (3); Lipid metabolism > sphingolipid biosynthesis > glycosylinositol phosphorylceramide (GIPC) biosynthesis > inositol phosphorylceramide glucuronosyltransferase (IPUT1) (2); Lipid metabolism > sphingolipid biosynthesis > glycosylinositol phosphorylceramide (GIPC) biosynthesis > GIPC mannosyltransferase (GMT1) (1); Lipid metabolism > sphingolipid biosynthesis > glycosylinositol phosphorylceramide (GIPC) biosynthesis > GIPC N-acetylglucosamine transferase (GINT1) (2)

Lipid metabolism > sphingolipid biosynthesis > glycosylinositol phosphorylceramide (GIPC) biosynthesis > inositol phosphorylceramide synthase (IPCS) (3):
OsR498G0102338900.01 OsR498G0510966400.01 OsR498G0510322300.01

Lipid metabolism > sphingolipid biosynthesis > glycosylinositol phosphorylceramide (GIPC) biosynthesis > inositol phosphorylceramide glucuronosyltransferase (IPUT1) (2):
- OsR498G0408901100.01
- OsR498G0204347900.01

Lipid metabolism > sphingolipid biosynthesis > glycosylinositol phosphorylceramide (GIPC) biosynthesis > GIPC mannosyltransferase (GMT1) (1):
OsR498G0613272700.01

Lipid metabolism > sphingolipid biosynthesis > glycosylinositol phosphorylceramide (GIPC) biosynthesis > GIPC N-acetylglucosamine transferase (GINT1) (2):
- OsR498G0511264900.01
- OsR498G0306814500.01
